MapMan bin: Phytohormone action > signalling peptides > NCRP (non-cysteine-rich-peptide) category > IMA/FEP-peptide activity
Species: Chenopodium quinoa
Database: MapMan bin assignment (MapMan store resource 546)
Identifier: 11.10.1.11
Parent bin: Phytohormone action > signalling peptides > NCRP (non-cysteine-rich-peptide) category
Child terms with annotated genes: Phytohormone action > signalling peptides > NCRP (non-cysteine-rich-peptide) category > IMA/FEP-peptide activity > IMA/FEP precursor polypeptide (3)

Phytohormone action > signalling peptides > NCRP (non-cysteine-rich-peptide) category > IMA/FEP-peptide activity > IMA/FEP precursor polypeptide (3):
aur62033436-ra aur62011057-ra aur62033435-ra
